Coenzyme metabolism > coenzyme A biosynthesis > pantothenate biosynthesis
Sorghum bicolor, MapMan bin assignment (PLAZA 5.0)

Identifier: 7.4.1
Parent bin: Coenzyme metabolism > coenzyme A biosynthesis
Child terms with annotated genes: Coenzyme metabolism > coenzyme A biosynthesis > pantothenate biosynthesis > ketopantoate hydroxymethyltransferase (3); Coenzyme metabolism > coenzyme A biosynthesis > pantothenate biosynthesis > pantoate:beta-alanine ligase (1)

Coenzyme metabolism > coenzyme A biosynthesis > pantothenate biosynthesis > ketopantoate hydroxymethyltransferase (3):
- LOC8079471 (3-methyl-2-oxobutanoate hydroxymethyltransferase 1, mitochondrial)
- LOC8079472 (3-methyl-2-oxobutanoate hydroxymethyltransferase 1, mitochondrial)
- LOC8079473 (3-methyl-2-oxobutanoate hydroxymethyltransferase 1, mitochondrial)

Coenzyme metabolism > coenzyme A biosynthesis > pantothenate biosynthesis > pantoate:beta-alanine ligase (1):
LOC8060864
